Beta-alanine metabolism in Ruthenibacterium lactatiformans 668
Subsystem of AGORA2 Ruthenibacterium lactatiformans 668, a genome-scale metabolic model of Ruthenibacterium lactatiformans 668, version 2.01. It holds 3 reactions and 2 genes.

1. Aminobutyraldehyde Dehydrogenase (ABUTD), EC 1.2.1.-, 1.2.1.19, 1.2.1.3
   4-Aminobutanal + H2O + NAD+ → 4-Aminobutanoate + 2 H+ + NADH  (cytosol)
   Genes: ASJ35_RS12645 or ASJ35_RS16695

2. 4-Aminobutyraldehyde:nad[c]+ oxidoreductase (ABUTR), EC 1.2.1.3
   4-Aminobutanal + H2O + NADP+ ⇌ 4-Aminobutanoate + 2 H+ + NADPH  (cytosol)
   Genes: ASJ35_RS16695 or ASJ35_RS12645

3. Beta-Aminopropion Aldehyde:NAD+ Oxidoreductase (BAMPPALDOX)
   beta-Aminopropion aldehyde + H2O + NAD+ → beta-alanine + 2 H+ + NADH  (cytosol)
   Genes: ASJ35_RS12645 or ASJ35_RS16695

Genes: ASJ35_RS12645, ASJ35_RS16695